Organism: Haloarcula quadrata. Proteins placed by automatic annotation (unreviewed entries).

Sub-pathway: L-histidine from 5-phospho-alpha-D-ribose 1-diphosphate
Step 1 of 9: ATP phosphoribosyltransferase (EC 2.4.2.17). Genes: hisG (BDK61_0317, A0A495R289)
  1-(5-phospho-beta-D-ribosyl)-ATP + diphosphate = 5-phospho-alpha-D-ribose 1-diphosphate + ATP [RHEA:18473]
Step 2 of 9: phosphoribosyl-ATP diphosphatase (EC 3.6.1.31). Genes: hisE (BDK61_0757, A0A495R2C2)
  1-(5-phospho-beta-D-ribosyl)-ATP + H2O = 1-(5-phospho-beta-D-ribosyl)-5'-AMP + diphosphate + H(+) [RHEA:22828]
Step 3 of 9: phosphoribosyl-AMP cyclohydrolase (EC 3.5.4.19). Genes: hisI (BDK61_0600, A0A495R2H3)
  1-(5-phospho-beta-D-ribosyl)-5'-AMP + H2O = 1-(5-phospho-beta-D-ribosyl)-5-[(5-phospho-beta-D-ribosylamino)methylideneamino]imidazole-4-carboxamide [RHEA:20049]
Step 4 of 9: 1-(5-phosphoribosyl)-5-[(5-phosphoribosylamino)methylideneamino]imidazole-4-carboxamide isomerase (EC 5.3.1.16). Genes: hisA (BDK61_0595, A0A495R287)
  1-(5-phospho-beta-D-ribosyl)-5-[(5-phospho-beta-D-ribosylamino)methylideneamino]imidazole-4-carboxamide = 5-[(5-phospho-1-deoxy-D-ribulos-1-ylimino)methylamino]-1-(5-phospho-beta-D-ribosyl)imidazole-4-carboxamide [RHEA:15469]
Step 5 of 9: imidazole glycerol-phosphate synthase (EC 4.3.2.10). Genes: hisF (BDK61_2397, A0A495R750)
  5-[(5-phospho-1-deoxy-D-ribulos-1-ylimino)methylamino]-1-(5-phospho-beta-D-ribosyl)imidazole-4-carboxamide + L-glutamine = D-erythro-1-(imidazol-4-yl)glycerol 3-phosphate + 5-amino-1-(5-phospho-beta-D-ribosyl)imidazole-4-carboxamide + L-glutamate + H(+) [RHEA:24793]
Step 5 of 9: imidazole glycerol-phosphate synthase (EC 4.3.2.10); glutaminase (EC 3.5.1.2). Genes: hisH (BDK61_0356, A0A495R1A1)
  5-[(5-phospho-1-deoxy-D-ribulos-1-ylimino)methylamino]-1-(5-phospho-beta-D-ribosyl)imidazole-4-carboxamide + L-glutamine = D-erythro-1-(imidazol-4-yl)glycerol 3-phosphate + 5-amino-1-(5-phospho-beta-D-ribosyl)imidazole-4-carboxamide + L-glutamate + H(+) [RHEA:24793]
  L-glutamine + H2O = L-glutamate + NH4(+) [RHEA:15889]
Step 6 of 9: imidazoleglycerol-phosphate dehydratase (EC 4.2.1.19). Genes: hisB (BDK61_0570, A0A495R2E2)
  D-erythro-1-(imidazol-4-yl)glycerol 3-phosphate = 3-(imidazol-4-yl)-2-oxopropyl phosphate + H2O [RHEA:11040]
Step 7 of 9: histidinol-phosphate transaminase (EC 2.6.1.9). Genes: hisC (BDK61_1448, A0A495R4J9)
  L-histidinol phosphate + 2-oxoglutarate = 3-(imidazol-4-yl)-2-oxopropyl phosphate + L-glutamate [RHEA:23744]
Step 9 of 9: histidinol dehydrogenase (EC 1.1.1.23). Genes: hisD (BDK61_1327, A0A495R4A7)
  L-histidinol + 2 NAD(+) + H2O = L-histidine + 2 NADH + 3 H(+) [RHEA:20641]

Pathway: L-histidine biosynthesis (amino-acid biosynthesis) in Haloarcula quadrata.
